One subsystem of AGORA2 Peptostreptococcus anaerobius 653 L, a genome-scale metabolic model of Peptostreptococcus anaerobius 653 L, version 2.01: 9 reactions and 10 genes.
Reactions are grouped by the subsystem they have in other AGORA2 strains.

reaction | equation | compartment | EC | gene rule | PMID
4-Hydroxy-L-threonine synthase | H2O + O-Phospho-4-hydroxy-L-threonine -> 4-Hydroxy-L-threonine + phosphate | cytoplasm | 4.2.3.1 | thrC [WP_002843149.1] or thrC [HMPREF0631_RS02295] | -
Erythrose 4-phosphate dehydrogenase | D-Erythrose 4-phosphate + H2O + NAD+ <-> 4-Phospho-D-erythronate + 2 H+ + NADH | cytoplasm | 1.2.1.72 | 596329.3.1815.peg or 596329.3.734.peg | -
Erythronate 4-phosphate (4per) dehydrogenase | 4-Phospho-D-erythronate + NAD+ <-> H+ + NADH + 2-Oxo-3-hydroxy-4-phosphobutanoate | cytoplasm | 1.1.1.290 | 596329.3.260_4.peg | -
Pyridoxine biosynthesis glutamine amidotransferase | Glyceraldehyde 3-phosphate + L-glutamine + D-ribulose 5-phosphate(2-) -> L-glutamate + 3 H2O + H+ + phosphate + Pyridoxal 5-phosphate | cytoplasm | 2.4.2.- | pdxS [HMPREF0631_RS05125] | -
Pyridoxamine Kinase | ATP + Pyridoxamine -> ADP + H+ + Pyridoxamine 5-phosphate | cytoplasm | 2.7.1.35 | HMPREF0631_RS06715 or thrB [HMPREF0631_RS02290] or thrB [WP_002843166.1] | -
Pyridoxamine 5-Phosphate Oxidase | H2O + O2 + Pyridoxamine 5-phosphate -> Hydrogen peroxide + Ammonium + Pyridoxal 5-phosphate | cytoplasm | 1.4.3.5 | HMPREF0631_RS06665 [WP_002844101.1] or HMPREF0631_RS05335 [WP_002843886.1] | -
Pyridoxal Kinase | ATP + Pyridoxal -> ADP + H+ + Pyridoxal 5-phosphate | cytoplasm | 2.7.1.35 | 596329.3.1279_11.peg | -
Pyridoxine Kinase | ATP + Pyridoxine -> ADP + H+ + Pyridoxine 5-phosphate | cytoplasm | 2.7.1.35 | HMPREF0631_RS06715 or thrB [WP_002843166.1] or thrB [HMPREF0631_RS02290] | -
pyridoxine 5-phosphate oxidase (anaerboic | NAD+ + Pyridoxine 5-phosphate -> H+ + NADH + Pyridoxal 5-phosphate | cytoplasm | 1.4.3.5 | - | -

Subsystem: Vitamin B6 metabolism